L-threonine biosynthesis in Desulfobaculum bizertense DSM 18034

Class: Amino-acid biosynthesis. Proteins placed by automatic annotation (unreviewed entries).

Sub-pathway: L-threonine from L-aspartate
Step 1 of 5: aspartate kinase (EC 2.7.2.4). Genes: SAMN02745702_01541 (A0A1T4W3J1)
  L-aspartate + ATP = 4-phospho-L-aspartate + ADP [RHEA:23776]
Step 2 of 5: aspartate-semialdehyde dehydrogenase (EC 1.2.1.11). Genes: asd (SAMN02745702_00643, A0A1T4VP49)
  L-aspartate 4-semialdehyde + phosphate + NADP(+) = 4-phospho-L-aspartate + NADPH + H(+) [RHEA:24284]
Step 3 of 5: homoserine dehydrogenase (EC 1.1.1.3). Genes: SAMN02745702_00486 (A0A1T4VJP0)
  L-homoserine + NADP(+) = L-aspartate 4-semialdehyde + NADPH + H(+) [RHEA:15761]
Step 5 of 5: threonine synthase (EC 4.2.3.1). Genes: SAMN02745702_01753 (A0A1T4W8E1)
  O-phospho-L-homoserine + H2O = L-threonine + phosphate [RHEA:10840]
